Peaxi162Scf00330g00006 targets (part 2 of 2)
Petunia axillaris, PlantRegMap

Method: promoter scan with the factor's binding motif, no further support

Genes with the motif in their promoter, continued:
Peaxi162Scf00173g00820, Peaxi162Scf00988g00019, Peaxi162Scf00770g00127, Peaxi162Scf00035g02310, Peaxi162Scf00343g00064, Peaxi162Scf00000g00394, Peaxi162Scf00683g00250, Peaxi162Scf00128t00051, Peaxi162Scf00119g00017, Peaxi162Scf00237g00201, Peaxi162Scf00017g03030, Peaxi162Scf00165g01014, Peaxi162Scf00785g00015, Peaxi162Scf00209g00095, Peaxi162Scf00531g00334, Peaxi162Scf00928g00242, Peaxi162Scf00404g00021, Peaxi162Scf00203g00028, Peaxi162Scf41243g00005, Peaxi162Scf00069g01837, Peaxi162Scf00034g00085, Peaxi162Scf00217g00025, Peaxi162Scf00332g00433, Peaxi162Scf00688g00227, Peaxi162Scf00638g00417,
Peaxi162Scf00722t00021, Peaxi162Scf00152g01019, Peaxi162Scf00038g02230, Peaxi162Scf00002g03712, Peaxi162Scf00419g00035, Peaxi162Scf00026g02810, Peaxi162Scf00366g00529, Peaxi162Scf00321g00124, Peaxi162Scf00921g00026, Peaxi162Scf00560g00515, Peaxi162Scf00516g00215, Peaxi162Scf00196g01021, Peaxi162Scf00809g00422, Peaxi162Scf00392g00028, Peaxi162Scf00106g00312, Peaxi162Scf00110g00004, Peaxi162Scf00014g01814, Peaxi162Scf00006g00375, Peaxi162Scf00230g00812, Peaxi162Scf00016g02323, Peaxi162Scf00757g00315, Peaxi162Scf00583g00418, Peaxi162Scf00602g00315, Peaxi162Scf01142g00028, Peaxi162Scf00444g00236,
Peaxi162Scf00314g00633, Peaxi162Scf00038g02446, Peaxi162Scf00128g01130, Peaxi162Scf00038g00169, Peaxi162Scf00394g00715, Peaxi162Scf00521g00028, Peaxi162Scf00732g00447, Peaxi162Scf00032g03115, Peaxi162Scf00183g00056, Peaxi162Scf01254g00029, Peaxi162Scf01343g00111, Peaxi162Scf00966g00122, Peaxi162Scf00089g00632, Peaxi162Scf48856t00001, Peaxi162Scf00328g00529, Peaxi162Scf01152g00110, Peaxi162Scf00179g00526, Peaxi162Scf00016g01819, Peaxi162Scf00128g00454, Peaxi162Scf00011t00316, Peaxi162Scf00128g00530, Peaxi162Scf00125g00233, Peaxi162Scf00209g00324, Peaxi162Scf00089g00125, Peaxi162Scf00011t00313,
Peaxi162Scf00328g00120, Peaxi162Scf00025g02322, Peaxi162Scf00176g00025, Peaxi162Scf01392g00009, Peaxi162Scf68101g00002, Peaxi162Scf00660g00120, Peaxi162Scf00076g00811, Peaxi162Scf00554g00038, Peaxi162Scf00764g00005, Peaxi162Scf00198g00137, Peaxi162Scf00407g00632, Peaxi162Scf00071g00020, Peaxi162Scf00086g00329, Peaxi162Scf00362g00438, Peaxi162Scf00130g00824, Peaxi162Scf00062g01021, Peaxi162Scf00688g00024, Peaxi162Scf00043g00032, Peaxi162Scf00964g00029, Peaxi162Scf00102g01843, Peaxi162Scf00076g00532, Peaxi162Scf01363g00024, Peaxi162Scf00372g01312, Peaxi162Scf00219g00019, Peaxi162Scf01867g00006,
Peaxi162Scf00015g01035, Peaxi162Scf00164g00518, Peaxi162Scf00684g00224, Peaxi162Scf00309g00015, Peaxi162Scf00112g00104, Peaxi162Scf00658g00012, Peaxi162Scf00015g00459, Peaxi162Scf00521g00613, Peaxi162Scf00481g00035, Peaxi162Scf00409g00422, Peaxi162Scf00052g00715, Peaxi162Scf00991g00324, Peaxi162Scf00003g01811, Peaxi162Scf00347g00519, Peaxi162Scf00334g00037, Peaxi162Scf00701g00029, Peaxi162Scf00380g00619, Peaxi162Scf00003g03911, Peaxi162Scf00434g00220, Peaxi162Scf00528g00082, Peaxi162Scf00660g00079, Peaxi162Scf00848g00118, Peaxi162Scf01091g00018, Peaxi162Scf00688g00128, Peaxi162Scf00843g00220,
Peaxi162Scf01302g00024, Peaxi162Scf00944g00011, Peaxi162Scf00091g00713, Peaxi162Scf00213g01515, Peaxi162Scf00155g00029, Peaxi162Scf00232g00118, Peaxi162Scf00538g00230, Peaxi162Scf00373g00094, Peaxi162Scf00286g00938, Peaxi162Scf00402g00042, Peaxi162Scf00017g00320, Peaxi162Scf00205g00818, Peaxi162Scf00152g00722, Peaxi162Scf00046g00168, Peaxi162Scf00011t00032, Peaxi162Scf00110g00133, Peaxi162Scf00130g01133, Peaxi162Scf00532g00068, Peaxi162Scf00406g00414, Peaxi162Scf00025g02821, Peaxi162Scf00323g00517, Peaxi162Scf00204g00033, Peaxi162Scf00434g00064, Peaxi162Scf00071g00712, Peaxi162Scf00017g00033,
Peaxi162Scf00713g00214, Peaxi162Scf00258g00013, Peaxi162Scf00284g00317, Peaxi162Scf00438g00833, Peaxi162Scf00286g10022, Peaxi162Scf00007g01226, Peaxi162Scf00016g01527, Peaxi162Scf00040g00117, Peaxi162Scf00071g00106, Peaxi162Scf00610t00011, Peaxi162Scf00152g01528, Peaxi162Scf00404g00014, Peaxi162Scf00945g00014, Peaxi162Scf00058g03014, Peaxi162Scf00211g00072, Peaxi162Scf01205g00172, Peaxi162Scf00535g00004, Peaxi162Scf00314g01045, Peaxi162Scf00334g00325, Peaxi162Scf01662g00005, Peaxi162Scf00744g00118, Peaxi162Scf00066t00141, Peaxi162Scf00413t00081, Peaxi162Scf00198g01121, Peaxi162Scf00271g00025,
Peaxi162Scf00262g00131, Peaxi162Scf00011t00311, Peaxi162Scf71174g00002, Peaxi162Scf00333t00052, Peaxi162Scf00058g00614, Peaxi162Scf00073g00131, Peaxi162Scf00076g01055, Peaxi162Scf00818g00020, Peaxi162Scf01064g00026, Peaxi162Scf00092g00022, Peaxi162Scf00192g01617, Peaxi162Scf00333g00072, Peaxi162Scf00441g00414, Peaxi162Scf00062g00102, Peaxi162Scf00783g00335, Peaxi162Scf00004g00419, Peaxi162Scf01385g00031, Peaxi162Scf01514g00024, Peaxi162Scf00089g00840, Peaxi162Scf01235g00009, Peaxi162Scf00336g00086, Peaxi162Scf00553g00011, Peaxi162Scf00811g00023, Peaxi162Scf00120g10023, Peaxi162Scf00003g04524,
Peaxi162Scf00450g00853, Peaxi162Scf00147g00012, Peaxi162Scf00968g00312, Peaxi162Scf00415g00014, Peaxi162Scf00786g00440, Peaxi162Scf00071g00744, Peaxi162Scf00030g01820, Peaxi162Scf00362g00535, Peaxi162Scf00117g00418, Peaxi162Scf00398g00612, Peaxi162Scf00128g00726, Peaxi162Scf00248g00095, Peaxi162Scf00036g00192, Peaxi162Scf00014t00161, Peaxi162Scf00618g00048, Peaxi162Scf00785g00316, Peaxi162Scf00126g00002, Peaxi162Scf00492g00068, Peaxi162Scf00831g00213, Peaxi162Scf00155g00134, Peaxi162Scf00394g00524, Peaxi162Scf00740g00432, Peaxi162Scf00796g00114, Peaxi162Scf00152g00737, Peaxi162Scf00753g00014,
Peaxi162Scf00269g00034, Peaxi162Scf00166g00066, Peaxi162Scf00257g00139, Peaxi162Scf00232g00045, Peaxi162Scf00289g00074, Peaxi162Scf00020g00328, Peaxi162Scf00105g00110, Peaxi162Scf00331g00119, Peaxi162Scf00114g00212, Peaxi162Scf00008t00171, Peaxi162Scf00773g00119, Peaxi162Scf00032g00327, Peaxi162Scf00304g01019, Peaxi162Scf00003t00241, Peaxi162Scf00438g00626, Peaxi162Scf01416g00120, Peaxi162Scf00305g00106, Peaxi162Scf01132g00318, Peaxi162Scf00373g00210, Peaxi162Scf00921g00249, Peaxi162Scf00159g00113, Peaxi162Scf00038g01951, Peaxi162Scf01410g00004, Peaxi162Scf00076g01057, Peaxi162Scf00047g01925,
Peaxi162Scf00036g00710, Peaxi162Scf00009g00351, Peaxi162Scf01071g00011, Peaxi162Scf00615g00514, Peaxi162Scf00195g00617, Peaxi162Scf00775g00042, Peaxi162Scf00031g02810, Peaxi162Scf01081g00020, Peaxi162Scf00015g00523, Peaxi162Scf00547g00710, Peaxi162Scf00120g00071, Peaxi162Scf00515g00225, Peaxi162Scf00804g00120, Peaxi162Scf00010g00005, Peaxi162Scf00680g00410, Peaxi162Scf17813g00002, Peaxi162Scf00004g04221, Peaxi162Scf00635g00615, Peaxi162Scf00320g00212, Peaxi162Scf00683g00146, Peaxi162Scf00381g00218, Peaxi162Scf00495g00036, Peaxi162Scf00580g00014, Peaxi162Scf00117g01731, Peaxi162Scf00089g00624,
Peaxi162Scf00839g00013, Peaxi162Scf00160g01756, Peaxi162Scf00688g00361, Peaxi162Scf00345g00128, Peaxi162Scf00700g00067, Peaxi162Scf00102g01544, Peaxi162Scf00119g00412, Peaxi162Scf00037g01417, Peaxi162Scf00088g01714, Peaxi162Scf00620g00119, Peaxi162Scf00109g00139, Peaxi162Scf00079g00089, Peaxi162Scf00139g01223, Peaxi162Scf00314g00830, Peaxi162Scf00698g00012, Peaxi162Scf00714g00519, Peaxi162Scf00129g01660, Peaxi162Scf00362g00244, Peaxi162Scf00575g00079, Peaxi162Scf00258g00820, Peaxi162Scf00048g01514, Peaxi162Scf00069g00215, Peaxi162Scf00011t00035, Peaxi162Scf00171g00246, Peaxi162Scf00079g00103,
Peaxi162Scf00394g00712, Peaxi162Scf00020g00155, Peaxi162Scf00772g00037, Peaxi162Scf00345g00121, Peaxi162Scf00087g00129, Peaxi162Scf00026g00023, Peaxi162Scf00016g03350, Peaxi162Scf00642g00006, Peaxi162Scf00703g00116, Peaxi162Scf00309g00121, Peaxi162Scf00763g00043, Peaxi162Scf00016g03243, Peaxi162Scf00074g00108, Peaxi162Scf00300g00849, Peaxi162Scf00687g00610, Peaxi162Scf00212t00021, Peaxi162Scf00003g04521, Peaxi162Scf00205g00076, Peaxi162Scf00372g00716, Peaxi162Scf00014g01622, Peaxi162Scf00154g00426, Peaxi162Scf00001g03425, Peaxi162Scf01152g00001, Peaxi162Scf00127g00132, Peaxi162Scf00156g00119,
Peaxi162Scf00633g00025, Peaxi162Scf00009g00262, Peaxi162Scf00902g00036, Peaxi162Scf00085g00235, Peaxi162Scf00222g00211, Peaxi162Scf00386g00811, Peaxi162Scf00907g10027, Peaxi162Scf00251g00071, Peaxi162Scf00106g01117, Peaxi162Scf00073g02029, Peaxi162Scf00233g00082, Peaxi162Scf00050g01910, Peaxi162Scf00015g02515, Peaxi162Scf00045g02259, Peaxi162Scf00842g00323, Peaxi162Scf00046g00227, Peaxi162Scf00818g00319, Peaxi162Scf00011t00037, Peaxi162Scf00815g00235, Peaxi162Scf00896g00009, Peaxi162Scf00006g03310, Peaxi162Scf00051g00316, Peaxi162Scf00286g00235, Peaxi162Scf00895g00113, Peaxi162Scf00892g00114,
Peaxi162Scf01254g00010, Peaxi162Scf00108g00093, Peaxi162Scf00164g01522, Peaxi162Scf00784g00045, Peaxi162Scf00281g00082, Peaxi162Scf00363g00733, Peaxi162Scf00791g00011, Peaxi162Scf00011g01724, Peaxi162Scf00147g01822, Peaxi162Scf00348g00052, Peaxi162Scf00089t00101, Peaxi162Scf00447g00052, Peaxi162Scf02239g00022, Peaxi162Scf00560g00513, Peaxi162Scf00236t00101, Peaxi162Scf00030g00910, Peaxi162Scf00515g00128, Peaxi162Scf00075g01421, Peaxi162Scf01063g00111, Peaxi162Scf00159g01025, Peaxi162Scf00159g01112, Peaxi162Scf00047g02451, Peaxi162Scf00596g00083, Peaxi162Scf00479g00065, Peaxi162Scf00562g00024,
Peaxi162Scf00157g00415, Peaxi162Scf00995g00323, Peaxi162Scf00594g00523, Peaxi162Scf00210g00163, Peaxi162Scf00005g00614, Peaxi162Scf00017g00254, Peaxi162Scf00080g00515, Peaxi162Scf00226g00319, Peaxi162Scf00988g00320, Peaxi162Scf00641g00816, Peaxi162Scf00036g00320, Peaxi162Scf01896g00003, Peaxi162Scf00314g00922, Peaxi162Scf00201g00332, Peaxi162Scf00648g00315, Peaxi162Scf00205g00143, Peaxi162Scf00090g00168, Peaxi162Scf00480g00815, Peaxi162Scf00152g01120, Peaxi162Scf00227g00310, Peaxi162Scf00078g00242, Peaxi162Scf00477g00022, Peaxi162Scf00803g00527, Peaxi162Scf00921g00134, Peaxi162Scf00404g00032,
Peaxi162Scf00318g00033, Peaxi162Scf00525g00622, Peaxi162Scf00406t00021, Peaxi162Scf00434g00336, Peaxi162Scf00025g00019, Peaxi162Scf00111g00102, Peaxi162Scf00001g00006, Peaxi162Scf00156g00012, Peaxi162Scf00266g00097, Peaxi162Scf00763g00331, Peaxi162Scf00934g00140, Peaxi162Scf00207g01421, Peaxi162Scf01650g00046, Peaxi162Scf00110g02023, Peaxi162Scf00024g00002, Peaxi162Scf00111g00526, Peaxi162Scf00977g00049, Peaxi162Scf00199g00517, Peaxi162Scf00299g00310, Peaxi162Scf00284g00913, Peaxi162Scf00723g00420, Peaxi162Scf01480g00009, Peaxi162Scf00149g01112, Peaxi162Scf00081g02735, Peaxi162Scf00681g00221,
Peaxi162Scf00166g00640, Peaxi162Scf00668g00311, Peaxi162Scf00008g02421, Peaxi162Scf00016g02336, Peaxi162Scf00132t00032, Peaxi162Scf00760t00011, Peaxi162Scf00362g01041, Peaxi162Scf00786g00005, Peaxi162Scf00034g00176, Peaxi162Scf00683g00460, Peaxi162Scf00948g00019, Peaxi162Scf01061g00134, Peaxi162Scf00314g00535, Peaxi162Scf00550g00428, Peaxi162Scf00725g00520, Peaxi162Scf00408g00019, Peaxi162Scf00107g00211, Peaxi162Scf00074g01825, Peaxi162Scf00066g01136, Peaxi162Scf00148g00157, Peaxi162Scf00342g00025, Peaxi162Scf00083g00169, Peaxi162Scf00016g02633, Peaxi162Scf01838g00019, Peaxi162Scf00487g00054,
Peaxi162Scf00412t00061, Peaxi162Scf00017g02624, Peaxi162Scf00315g00099, Peaxi162Scf00568g00520, Peaxi162Scf01053g00039, Peaxi162Scf00906g00225, Peaxi162Scf00171g00533, Peaxi162Scf00694g00116, Peaxi162Scf00534g00211, Peaxi162Scf00001g00026, Peaxi162Scf00015g00049, Peaxi162Scf00899g00022, Peaxi162Scf00243g00102, Peaxi162Scf00011g00016, Peaxi162Scf00615g00523, Peaxi162Scf00572g00055, Peaxi162Scf00065g01430, Peaxi162Scf00618g00017, Peaxi162Scf00359g01225, Peaxi162Scf00270g00824, Peaxi162Scf00037g01215, Peaxi162Scf00057g00024, Peaxi162Scf00008t00161, Peaxi162Scf00802g00233, Peaxi162Scf00074g00732,
Peaxi162Scf00207g01618, Peaxi162Scf00000g01410, Peaxi162Scf00368g00115, Peaxi162Scf00907g00221, Peaxi162Scf00774g00314, Peaxi162Scf01071g00046, Peaxi162Scf00205g01426, Peaxi162Scf00896g00011, Peaxi162Scf00009g00010, Peaxi162Scf00038g01640, Peaxi162Scf00815g00238, Peaxi162Scf00007g01221, Peaxi162Scf00591g00022, Peaxi162Scf00767g00417, Peaxi162Scf00141g00615, Peaxi162Scf00911g00316, Peaxi162Scf00015g00145, Peaxi162Scf00002g00043, Peaxi162Scf00299g00847, Peaxi162Scf00119g00074, Peaxi162Scf00832g00018, Peaxi162Scf00599g00610, Peaxi162Scf00309g00112, Peaxi162Scf00347g00125, Peaxi162Scf00906g00002,
Peaxi162Scf00739g00001, Peaxi162Scf00017g02635, Peaxi162Scf00282g00075, Peaxi162Scf00116g01621, Peaxi162Scf00074g01331, Peaxi162Scf00683g00159, Peaxi162Scf00025g03225, Peaxi162Scf00314g00332, Peaxi162Scf00165t00181, Peaxi162Scf00064g00626, Peaxi162Scf00171g00822, Peaxi162Scf00603g00012, Peaxi162Scf00008g03716, Peaxi162Scf00038g02139, Peaxi162Scf00304g00221, Peaxi162Scf00815g00356, Peaxi162Scf00069g00079, Peaxi162Scf00064g00826, Peaxi162Scf00618g00626, Peaxi162Scf00175g01131, Peaxi162Scf00500g00034, Peaxi162Scf00915g00024, Peaxi162Scf00684g00231, Peaxi162Scf00444g00245, Peaxi162Scf00275g00015,
Peaxi162Scf00955g00034, Peaxi162Scf00548g00063, Peaxi162Scf00191g01319, Peaxi162Scf00003g02841, Peaxi162Scf00128g00642, Peaxi162Scf00713g00618, Peaxi162Scf00702g00611, Peaxi162Scf00300g00711, Peaxi162Scf00516g00126, Peaxi162Scf00007g01229, Peaxi162Scf00020g00511, Peaxi162Scf00299g00636, Peaxi162Scf01084g00119, Peaxi162Scf00001g00471, Peaxi162Scf00011t00038, Peaxi162Scf00788g00034, Peaxi162Scf00643g00432, Peaxi162Scf00011g00282, Peaxi162Scf00803g00051, Peaxi162Scf00361g00912, Peaxi162Scf00696g00315, Peaxi162Scf00842g00111, Peaxi162Scf00090g00073, Peaxi162Scf00183g00419, Peaxi162Scf00070g00017,
Peaxi162Scf00013g01413, Peaxi162Scf00299g00338, Peaxi162Scf00096g01616, Peaxi162Scf00397g00424, Peaxi162Scf00043g00042, Peaxi162Scf01157g00311, Peaxi162Scf00409g00121, Peaxi162Scf00794g00015, Peaxi162Scf00065g00521, Peaxi162Scf00015g00238, Peaxi162Scf00009g00340, Peaxi162Scf00436g00825, Peaxi162Scf00129g00430, Peaxi162Scf00535g00058, Peaxi162Scf00544g00922, Peaxi162Scf00262g01516, Peaxi162Scf00436g00717, Peaxi162Scf00860g00023, Peaxi162Scf00385g00519, Peaxi162Scf00168g00518, Peaxi162Scf00047g00852, Peaxi162Scf03779g00017, Peaxi162Scf00287g00127, Peaxi162Scf00382g00056, Peaxi162Scf00877g00021,
Peaxi162Scf00123g00014, Peaxi162Scf00153g01846, Peaxi162Scf00074g00350, Peaxi162Scf00106g00037, Peaxi162Scf00075g01329, Peaxi162Scf00040g00299, Peaxi162Scf00152g01021, Peaxi162Scf00589g00417, Peaxi162Scf00700g00231, Peaxi162Scf00574t00011, Peaxi162Scf00052g01815, Peaxi162Scf00795g00310, Peaxi162Scf00603g00013, Peaxi162Scf00141g00130, Peaxi162Scf00041g02617, Peaxi162Scf00074g01217, Peaxi162Scf00793g00215, Peaxi162Scf00013g00228, Peaxi162Scf00450g00614, Peaxi162Scf00265g00714, Peaxi162Scf00166g00528, Peaxi162Scf00218g01216, Peaxi162Scf00610g00340, Peaxi162Scf00489g00021, Peaxi162Scf00699g00008,
Peaxi162Scf00546g00534, Peaxi162Scf00003g02337, Peaxi162Scf00897g00411, Peaxi162Scf00699g00639, Peaxi162Scf00900g00013, Peaxi162Scf00003g04029, Peaxi162Scf00533g00077, Peaxi162Scf00117g00711, Peaxi162Scf00154g00511, Peaxi162Scf01211g00132, Peaxi162Scf00115g00056, Peaxi162Scf00294g00097, Peaxi162Scf00232g01125, Peaxi162Scf00680g00117, Peaxi162Scf00076g00620, Peaxi162Scf00530g00827, Peaxi162Scf00166g00645, Peaxi162Scf00048g00136, Peaxi162Scf00273g00087, Peaxi162Scf00411g00015, Peaxi162Scf00002g00813, Peaxi162Scf00126g01412, Peaxi162Scf00795t00021, Peaxi162Scf00323g00935, Peaxi162Scf00570g00213,
Peaxi162Scf00141g01023, Peaxi162Scf00715g00216, Peaxi162Scf00075g00125, Peaxi162Scf00168g01729, Peaxi162Scf03304t00002, Peaxi162Scf00168g01126, Peaxi162Scf00001g10217, Peaxi162Scf00241g00525, Peaxi162Scf00045g02025, Peaxi162Scf00069g00117, Peaxi162Scf00062g00314, Peaxi162Scf00615g00021, Peaxi162Scf00286g00528, Peaxi162Scf00398g00722, Peaxi162Scf00446g00611, Peaxi162Scf01194g00013, Peaxi162Scf00160g00511, Peaxi162Scf00797g00115, Peaxi162Scf00530g00218, Peaxi162Scf01503g00017, Peaxi162Scf00000g06410, Peaxi162Scf00154g00818, Peaxi162Scf00111g01136, Peaxi162Scf00089g00329, Peaxi162Scf00461g00073,
Peaxi162Scf01447g00005, Peaxi162Scf00208g00014, Peaxi162Scf00193g00214, Peaxi162Scf01629g00003, Peaxi162Scf00588g01112, Peaxi162Scf00764g00111, Peaxi162Scf08558g00002, Peaxi162Scf00522t00001, Peaxi162Scf00207g01129, Peaxi162Scf00555g00918, Peaxi162Scf00004g03413, Peaxi162Scf00060g00127, Peaxi162Scf00248g00003, Peaxi162Scf00076g01042, Peaxi162Scf00128g00135, Peaxi162Scf00377g00074, Peaxi162Scf00222g00057, Peaxi162Scf00583g00032, Peaxi162Scf01097g00111, Peaxi162Scf00380g00219, Peaxi162Scf00620g00815, Peaxi162Scf00058g00317, Peaxi162Scf00016g02244, Peaxi162Scf00003g02040, Peaxi162Scf00689g00564,
Peaxi162Scf00698g00009, Peaxi162Scf00474g00523, Peaxi162Scf00331g00014, Peaxi162Scf00249g00068, Peaxi162Scf00106g00322, Peaxi162Scf00102g01047, Peaxi162Scf00126g01226, Peaxi162Scf00420g00936, Peaxi162Scf00351g00820, Peaxi162Scf00188g00430, Peaxi162Scf00190g00011, Peaxi162Scf00199g00925, Peaxi162Scf00286g00828, Peaxi162Scf00353g00737, Peaxi162Scf00502g00215, Peaxi162Scf00563g00415, Peaxi162Scf00045g02038, Peaxi162Scf01759g00005, Peaxi162Scf00198g00136, Peaxi162Scf01058g00159, Peaxi162Scf00259g00037, Peaxi162Scf00201t00031, Peaxi162Scf00132g01513, Peaxi162Scf01506g00006, Peaxi162Scf03180g00001,
Peaxi162Scf00074g00638, Peaxi162Scf00089g01334, Peaxi162Scf00247g00614, Peaxi162Scf00160g00030, Peaxi162Scf00559g00315, Peaxi162Scf00469g00629, Peaxi162Scf00681g00334, Peaxi162Scf00689g00329, Peaxi162Scf00284g01051, Peaxi162Scf00449g00023, Peaxi162Scf00350t00021, Peaxi162Scf00314g00729, Peaxi162Scf00463t00031, Peaxi162Scf00538g00224, Peaxi162Scf00302g00128, Peaxi162Scf01176g00002, Peaxi162Scf00235g00616, Peaxi162Scf00047g01920, Peaxi162Scf00139g01221, Peaxi162Scf00714g00429, Peaxi162Scf00007g01627, Peaxi162Scf00046g00524, Peaxi162Scf00222g00073, Peaxi162Scf00169g00510, Peaxi162Scf00530g00824,
Peaxi162Scf00133g00016, Peaxi162Scf00404g00116, Peaxi162Scf00155g00096, Peaxi162Scf00955g00115, Peaxi162Scf00438g00628, Peaxi162Scf00034g00824, Peaxi162Scf00016g00625, Peaxi162Scf00555g00912, Peaxi162Scf00094g00161, Peaxi162Scf00009g01813, Peaxi162Scf00629g00026, Peaxi162Scf00076g00027, Peaxi162Scf00266g00068, Peaxi162Scf00060g00081, Peaxi162Scf00089g00163, Peaxi162Scf00013g00226, Peaxi162Scf00786g00015, Peaxi162Scf00362g00250, Peaxi162Scf00231g01221, Peaxi162Scf00069g01724, Peaxi162Scf00040g03127, Peaxi162Scf00348g00126, Peaxi162Scf00083g00420, Peaxi162Scf00516g00035, Peaxi162Scf00011t00314,
Peaxi162Scf00074g00741, Peaxi162Scf00642g00065, Peaxi162Scf00066g00524, Peaxi162Scf00175g00342, Peaxi162Scf00386g00219, Peaxi162Scf00015g00622, Peaxi162Scf00003g01013, Peaxi162Scf00001g00529, Peaxi162Scf00364g00227, Peaxi162Scf00540g00218, Peaxi162Scf01356g00004, Peaxi162Scf00054g00217, Peaxi162Scf01141g00126, Peaxi162Scf00173g00323, Peaxi162Scf00297g00048, Peaxi162Scf00208g00068, Peaxi162Scf00034g00513, Peaxi162Scf00390g00327, Peaxi162Scf00786g00323, Peaxi162Scf00224g00092, Peaxi162Scf00133g01415, Peaxi162Scf00073g01716, Peaxi162Scf00230g00029, Peaxi162Scf00019g03123, Peaxi162Scf01290t00011,
Peaxi162Scf00385g00416, Peaxi162Scf00641g00710, Peaxi162Scf01149g00325, Peaxi162Scf00390g00042, Peaxi162Scf00710g00529, Peaxi162Scf00263g00093, Peaxi162Scf00378g00112, Peaxi162Scf00610g00022, Peaxi162Scf01376g00014, Peaxi162Scf00128g00023, Peaxi162Scf00802g00122, Peaxi162Scf00023g02226, Peaxi162Scf00003g00174, Peaxi162Scf00198g00014, Peaxi162Scf00263g00417, Peaxi162Scf00209g00943, Peaxi162Scf00365g00913, Peaxi162Scf00745g00846, Peaxi162Scf00481g00611, Peaxi162Scf00011t00320, Peaxi162Scf00011g00635, Peaxi162Scf00420g00646, Peaxi162Scf00110g00183, Peaxi162Scf00059t00172, Peaxi162Scf00252g00918,
Peaxi162Scf00105g00511, Peaxi162Scf00646g00514, Peaxi162Scf00332g00633, Peaxi162Scf00073g02225, Peaxi162Scf00126g00001, Peaxi162Scf00418g00926, Peaxi162Scf00066g00134, Peaxi162Scf00928g00024, Peaxi162Scf00442g00043, Peaxi162Scf00300g00120, Peaxi162Scf01313g10029, Peaxi162Scf00073g01424, Peaxi162Scf00304g00085, Peaxi162Scf03254g00012, Peaxi162Scf00129g01321, Peaxi162Scf00209g00932, Peaxi162Scf00232g00110, Peaxi162Scf00947g00421, Peaxi162Scf00788g10013, Peaxi162Scf00011g00136, Peaxi162Scf00015g01034, Peaxi162Scf00058g02111, Peaxi162Scf00275g00115, Peaxi162Scf00446g00029, Peaxi162Scf00984g00248,
Peaxi162Scf00171g00619, Peaxi162Scf01732g00023, Peaxi162Scf00045g02427, Peaxi162Scf00170g00925, Peaxi162Scf00122g01723, Peaxi162Scf00469g00538, Peaxi162Scf00565g00015, Peaxi162Scf00065g00033, Peaxi162Scf00683t00011, Peaxi162Scf00926g00006, Peaxi162Scf01184g00015, Peaxi162Scf00942g00021, Peaxi162Scf00126g00814, Peaxi162Scf00357g00014, Peaxi162Scf00620g00624, Peaxi162Scf00017g10317, Peaxi162Scf00332g00757, Peaxi162Scf00011t00312, Peaxi162Scf00003g04035, Peaxi162Scf00001g00371, Peaxi162Scf00089g00844, Peaxi162Scf00152g01527, Peaxi162Scf00001g00603, Peaxi162Scf00352g00074, Peaxi162Scf01165g00015,
Peaxi162Scf00040g00052, Peaxi162Scf00008g01622, Peaxi162Scf00051g01115, Peaxi162Scf00013g00059, Peaxi162Scf00452g00625, Peaxi162Scf00045g01527, Peaxi162Scf00392g00316, Peaxi162Scf00167g00138, Peaxi162Scf00106g01916, Peaxi162Scf00089g01729, Peaxi162Scf03354g00001, Peaxi162Scf00013g00047, Peaxi162Scf00000g05835, Peaxi162Scf00516g00642, Peaxi162Scf00154g00518, Peaxi162Scf00758g00018, Peaxi162Scf00128g01112, Peaxi162Scf00047g01542, Peaxi162Scf00314g00938, Peaxi162Scf00336g00172, Peaxi162Scf00174g01119, Peaxi162Scf00045g01736, Peaxi162Scf00418g01020, Peaxi162Scf00192g00028, Peaxi162Scf00098g00156,
Peaxi162Scf00110g01213, Peaxi162Scf00021g00088, Peaxi162Scf00274g00447, Peaxi162Scf00691g00318, Peaxi162Scf00124g01724, Peaxi162Scf00840g00114, Peaxi162Scf00583g00537, Peaxi162Scf00051g00911, Peaxi162Scf00503g00613, Peaxi162Scf01985g00001, Peaxi162Scf00394g00621, Peaxi162Scf00126g00117, Peaxi162Scf00359g00214, Peaxi162Scf00003g05382, Peaxi162Scf00550g00426, Peaxi162Scf00166t00101, Peaxi162Scf00428g00318, Peaxi162Scf00004g02917, Peaxi162Scf00689g00018, Peaxi162Scf00222g01019, Peaxi162Scf00131g00007, Peaxi162Scf00004g04121, Peaxi162Scf00092g00620, Peaxi162Scf00054g00098, Peaxi162Scf01158g00313,
Peaxi162Scf00344g00185, Peaxi162Scf00001g04615, Peaxi162Scf00909g00014, Peaxi162Scf59410g00002, Peaxi162Scf00468g00215, Peaxi162Scf00153g00816, Peaxi162Scf00080g00211, Peaxi162Scf00038g02649, Peaxi162Scf00182g00711, Peaxi162Scf00045g00144, Peaxi162Scf00089g01519, Peaxi162Scf00218g00089, Peaxi162Scf00876g00115, Peaxi162Scf00255g01119, Peaxi162Scf00003g04539, Peaxi162Scf00131g00192, Peaxi162Scf00016g00166, Peaxi162Scf00232g00117, Peaxi162Scf00129g01535, Peaxi162Scf00523g00062, Peaxi162Scf00030g00042, Peaxi162Scf00493g00002, Peaxi162Scf00119t00081, Peaxi162Scf00367g00738, Peaxi162Scf01604g10016,
Peaxi162Scf00684g00012, Peaxi162Scf00031t00081, Peaxi162Scf00371g01024, Peaxi162Scf00391g00618, Peaxi162Scf00485g00032, Peaxi162Scf00558g00012, Peaxi162Scf00205g01124, Peaxi162Scf00015g03116, Peaxi162Scf00205g01111, Peaxi162Scf00421g00516, Peaxi162Scf00341g00714, Peaxi162Scf01229g00042, Peaxi162Scf00878g00026, Peaxi162Scf00318t00031, Peaxi162Scf00207g00241, Peaxi162Scf02167g00001, Peaxi162Scf00032g00151, Peaxi162Scf00753g00119, Peaxi162Scf00469g00136, Peaxi162Scf00198g01027, Peaxi162Scf00064g01530, Peaxi162Scf00785g00317, Peaxi162Scf00560g00741, Peaxi162Scf00393g00717, Peaxi162Scf00036g00193,
Peaxi162Scf00228g00059, Peaxi162Scf00684g00222, Peaxi162Scf00057t00071, Peaxi162Scf00002g00156, Peaxi162Scf02754g00015, Peaxi162Scf00016t00191, Peaxi162Scf00565g00829, Peaxi162Scf00129g01670, Peaxi162Scf00585g01018, Peaxi162Scf00241g00015, Peaxi162Scf00044t00231, Peaxi162Scf00227g00717, Peaxi162Scf01167g00016, Peaxi162Scf00795g00039, Peaxi162Scf00542g00067, Peaxi162Scf00602g00611, Peaxi162Scf00408g00843, Peaxi162Scf00351g00225, Peaxi162Scf00684g00327, Peaxi162Scf00140g01310, Peaxi162Scf00166g01052, Peaxi162Scf00499g00110, Peaxi162Scf00169g00825, Peaxi162Scf00038g01316, Peaxi162Scf00016t00151,
Peaxi162Scf00570g00714, Peaxi162Scf00496g00310, Peaxi162Scf00006g00511, Peaxi162Scf00003g04814, Peaxi162Scf00305g00615, Peaxi162Scf00347g00627, Peaxi162Scf00357g00428, Peaxi162Scf01183g00136, Peaxi162Scf00013g01911, Peaxi162Scf00801g00731, Peaxi162Scf00102g01144, Peaxi162Scf00119g00519, Peaxi162Scf01370g00020, Peaxi162Scf00793g00342, Peaxi162Scf00157g01646, Peaxi162Scf00218g00725, Peaxi162Scf00083g00033, Peaxi162Scf00074g01622, Peaxi162Scf00074g00819, Peaxi162Scf00537g00047, Peaxi162Scf00519g00617, Peaxi162Scf00332g00312, Peaxi162Scf00592g00413, Peaxi162Scf00038g02541, Peaxi162Scf00006t00362,
Peaxi162Scf00629g00122, Peaxi162Scf00907g00121, Peaxi162Scf00788g00012, Peaxi162Scf00255g01120, Peaxi162Scf00915g00040, Peaxi162Scf00328g00118, Peaxi162Scf00070g00023, Peaxi162Scf00050g02112, Peaxi162Scf00103g01213, Peaxi162Scf00064g01528, Peaxi162Scf00038g02121, Peaxi162Scf00076g00024, Peaxi162Scf00288g01310, Peaxi162Scf00169t00011, Peaxi162Scf00063g00071, Peaxi162Scf00324g00017, Peaxi162Scf00017g00815, Peaxi162Scf00104g00321, Peaxi162Scf00119g00945, Peaxi162Scf00059g00129, Peaxi162Scf00767g00037, Peaxi162Scf00378g00519, Peaxi162Scf00198g01526, Peaxi162Scf00015g02110, Peaxi162Scf00066g01414,
Peaxi162Scf00541g00067, Peaxi162Scf00907g00023, Peaxi162Scf00081g00064, Peaxi162Scf00635g00716, Peaxi162Scf00062g00920, Peaxi162Scf00640g00042, Peaxi162Scf00538g00122, Peaxi162Scf00064g01529, Peaxi162Scf00947g00115, Peaxi162Scf00094g00151, Peaxi162Scf00039t00041, Peaxi162Scf00418g01019, Peaxi162Scf00699g00642, Peaxi162Scf00336g00087, Peaxi162Scf00020g00722, Peaxi162Scf01038g00149, Peaxi162Scf00005g03811, Peaxi162Scf00017g00233, Peaxi162Scf00964g00143, Peaxi162Scf00362g00431, Peaxi162Scf00083g01924, Peaxi162Scf00224g00816, Peaxi162Scf00304g01347, Peaxi162Scf00382g00511, Peaxi162Scf00442g00413,
Peaxi162Scf00097g01810, Peaxi162Scf00596g00075, Peaxi162Scf00332g00444, Peaxi162Scf00030g00192, Peaxi162Scf00011g00085, Peaxi162Scf00169g00094, Peaxi162Scf00130g00832, Peaxi162Scf00387g00312, Peaxi162Scf00083t00121, Peaxi162Scf00032g00171, Peaxi162Scf00212g00516, Peaxi162Scf00071g00026, Peaxi162Scf00436g00035, Peaxi162Scf00913g00322, Peaxi162Scf00041g00314, Peaxi162Scf00592g00116, Peaxi162Scf00121g00244, Peaxi162Scf00360g00118, Peaxi162Scf00020g00526, Peaxi162Scf00004g04521, Peaxi162Scf00912g00111, Peaxi162Scf00241g00624, Peaxi162Scf00003g04831, Peaxi162Scf00835t00031, Peaxi162Scf00309g00622,
Peaxi162Scf00128g00930, Peaxi162Scf00083g00094, Peaxi162Scf00643g00628, Peaxi162Scf00387g00211, Peaxi162Scf00002g00042, Peaxi162Scf00154g00716, Peaxi162Scf00201g00232, Peaxi162Scf00066g00161, Peaxi162Scf00398g00042, Peaxi162Scf00038g00824, Peaxi162Scf00959g00317, Peaxi162Scf00178g00147, Peaxi162Scf00182g00014, Peaxi162Scf00227g00720, Peaxi162Scf00398g00810, Peaxi162Scf01034g00011, Peaxi162Scf00096g01849, Peaxi162Scf00299g00337, Peaxi162Scf00162g00092, Peaxi162Scf00081g02212, Peaxi162Scf00678g00003, Peaxi162Scf00021g00718, Peaxi162Scf00828g00116, Peaxi162Scf00441g00620
